Organism: Limimaricola cinnabarinus. Proteins placed by automatic annotation (unreviewed entries).

Sub-pathway: CO(2) and NH(3) from urea (urease route)
Step 1 of 1: urease (EC 3.5.1.5). Genes: ureC (CJ301_13165, A0A2G1MEB2), ureA (CJ301_13175, A0A2G1MED5), ureB (CJ301_13170, A0A2G1MEJ2)
  urea + 2 H2O + H(+) = hydrogencarbonate + 2 NH4(+) [RHEA:20557]

Pathway: urea degradation (nitrogen metabolism) in Limimaricola cinnabarinus.
